Fatty acid biosynthesis - Pseudomonas viridinivis
KEGG pathway pvii00061
Organism: Pseudomonas viridinivis (Prokaryotes > Bacteria > other Gammaproteobacteria > Pseudomonas)
Projected from a reference pathway through KEGG orthologs, so not all of it need apply to this organism.
Only part of this genome's gene assignments is listed here.
Class: Metabolism > Lipid metabolism

[Reactions]
(3R)-3-Hydroxybutanoyl-[acyl-carrier protein] <=> But-2-enoyl-[acyl-carrier protein]. (3R)-3-Hydroxybutanoyl-[acyl-carrier protein] <=> But-2-enoyl-[acyl-carrier protein] + H2O (R04428, EC 4.2.1.59). Catalysed by 3-hydroxyacyl-[acyl-carrier protein] dehydratase / trans-2-decenoyl-[acyl-carrier protein] isomerase: fabA (AABC73_18820).
But-2-enoyl-[acyl-carrier protein] <=> Butyryl-[acp]. Butyryl-[acp] + NAD+ <=> But-2-enoyl-[acyl-carrier protein] + NADH + H+ (R04429, EC 1.3.1.9). Catalysed by enoyl-[acyl-carrier protein] reductase I: fabI (AABC73_20025).
But-2-enoyl-[acyl-carrier protein] <=> Butyryl-[acp]. Butyryl-[acp] + NADP+ <=> But-2-enoyl-[acyl-carrier protein] + NADPH + H+ (R04430, EC 1.3.1.10). Catalysed by enoyl-[acyl-carrier protein] reductase I: fabI.
(3R)-3-Hydroxyhexanoyl-[acyl-carrier protein] <=> trans-Hex-2-enoyl-[acp]. (3R)-3-Hydroxyhexanoyl-[acyl-carrier protein] <=> trans-Hex-2-enoyl-[acp] + H2O (R04954, EC 4.2.1.59). Catalysed by 3-hydroxyacyl-[acyl-carrier protein] dehydratase / trans-2-decenoyl-[acyl-carrier protein] isomerase: fabA.
trans-Hex-2-enoyl-[acp] <=> Hexanoyl-[acp]. Hexanoyl-[acp] + NAD+ <=> trans-Hex-2-enoyl-[acp] + NADH + H+ (R04955, EC 1.3.1.9). Catalysed by enoyl-[acyl-carrier protein] reductase I: fabI.
trans-Hex-2-enoyl-[acp] <=> Hexanoyl-[acp]. Hexanoyl-[acp] + NADP+ <=> trans-Hex-2-enoyl-[acp] + NADPH + H+ (R04956, EC 1.3.1.10). Catalysed by enoyl-[acyl-carrier protein] reductase I: fabI.
(3R)-3-Hydroxyoctanoyl-[acyl-carrier protein] <=> trans-Oct-2-enoyl-[acp]. (3R)-3-Hydroxyoctanoyl-[acyl-carrier protein] <=> trans-Oct-2-enoyl-[acp] + H2O (R04537, EC 4.2.1.59). Catalysed by 3-hydroxyacyl-[acyl-carrier protein] dehydratase / trans-2-decenoyl-[acyl-carrier protein] isomerase: fabA.
trans-Oct-2-enoyl-[acp] <=> Octanoyl-[acp]. Octanoyl-[acp] + NAD+ <=> trans-Oct-2-enoyl-[acp] + NADH + H+ (R04958, EC 1.3.1.9). Catalysed by enoyl-[acyl-carrier protein] reductase I: fabI.
trans-Oct-2-enoyl-[acp] <=> Octanoyl-[acp]. Octanoyl-[acp] + NADP+ <=> trans-Oct-2-enoyl-[acp] + NADPH + H+ (R04959, EC 1.3.1.10). Catalysed by enoyl-[acyl-carrier protein] reductase I: fabI.
(3R)-3-Hydroxydecanoyl-[acyl-carrier protein] <=> trans-Dec-2-enoyl-[acp]. (3R)-3-Hydroxydecanoyl-[acyl-carrier protein] <=> trans-Dec-2-enoyl-[acp] + H2O (R04535, EC 4.2.1.59). Catalysed by 3-hydroxyacyl-[acyl-carrier protein] dehydratase / trans-2-decenoyl-[acyl-carrier protein] isomerase: fabA.
trans-Dec-2-enoyl-[acp] <=> Decanoyl-[acp]. Decanoyl-[acp] + NAD+ <=> trans-Dec-2-enoyl-[acp] + NADH + H+ (R04961, EC 1.3.1.9). Catalysed by enoyl-[acyl-carrier protein] reductase I: fabI.
trans-Dec-2-enoyl-[acp] <=> Decanoyl-[acp]. Decanoyl-[acp] + NADP+ <=> trans-Dec-2-enoyl-[acp] + NADPH + H+ (R04962, EC 1.3.1.10). Catalysed by enoyl-[acyl-carrier protein] reductase I: fabI.
(3R)-3-Hydroxydodecanoyl-[acyl-carrier protein] <=> trans-Dodec-2-enoyl-[acp]. (3R)-3-Hydroxydodecanoyl-[acyl-carrier protein] <=> trans-Dodec-2-enoyl-[acp] + H2O (R04965, EC 4.2.1.59). Catalysed by 3-hydroxyacyl-[acyl-carrier protein] dehydratase / trans-2-decenoyl-[acyl-carrier protein] isomerase: fabA.
trans-Dodec-2-enoyl-[acp] <=> Dodecanoyl-[acyl-carrier protein]. Dodecanoyl-[acyl-carrier protein] + NAD+ <=> trans-Dodec-2-enoyl-[acp] + NADH + H+ (R04724, EC 1.3.1.9). Catalysed by enoyl-[acyl-carrier protein] reductase I: fabI.
trans-Dodec-2-enoyl-[acp] <=> Dodecanoyl-[acyl-carrier protein]. Dodecanoyl-[acyl-carrier protein] + NADP+ <=> trans-Dodec-2-enoyl-[acp] + NADPH + H+ (R04725, EC 1.3.1.10). Catalysed by enoyl-[acyl-carrier protein] reductase I: fabI.
(3R)-3-Hydroxytetradecanoyl-[acyl-carrier protein] <=> trans-Tetradec-2-enoyl-[acp]. (3R)-3-Hydroxytetradecanoyl-[acyl-carrier protein] <=> trans-Tetradec-2-enoyl-[acp] + H2O (R04568, EC 4.2.1.59). Catalysed by 3-hydroxyacyl-[acyl-carrier protein] dehydratase / trans-2-decenoyl-[acyl-carrier protein] isomerase: fabA.
trans-Tetradec-2-enoyl-[acp] <=> Tetradecanoyl-[acp]. Tetradecanoyl-[acp] + NAD+ <=> trans-Tetradec-2-enoyl-[acp] + NADH + H+ (R04966, EC 1.3.1.9). Catalysed by enoyl-[acyl-carrier protein] reductase I: fabI.
trans-Tetradec-2-enoyl-[acp] <=> Tetradecanoyl-[acp]. Tetradecanoyl-[acp] + NADP+ <=> trans-Tetradec-2-enoyl-[acp] + NADPH + H+ (R04967, EC 1.3.1.10). Catalysed by enoyl-[acyl-carrier protein] reductase I: fabI.
(3R)-3-Hydroxypalmitoyl-[acyl-carrier protein] <=> trans-Hexadec-2-enoyl-[acp]. (3R)-3-Hydroxypalmitoyl-[acyl-carrier protein] <=> trans-Hexadec-2-enoyl-[acp] + H2O (R04544, EC 4.2.1.59). Catalysed by 3-hydroxyacyl-[acyl-carrier protein] dehydratase / trans-2-decenoyl-[acyl-carrier protein] isomerase: fabA.
trans-Hexadec-2-enoyl-[acp] <=> Hexadecanoyl-[acp]. Hexadecanoyl-[acp] + NAD+ <=> trans-Hexadec-2-enoyl-[acp] + NADH + H+ (R04969, EC 1.3.1.9). Catalysed by enoyl-[acyl-carrier protein] reductase I: fabI.
trans-Hexadec-2-enoyl-[acp] <=> Hexadecanoyl-[acp]. Hexadecanoyl-[acp] + NADP+ <=> trans-Hexadec-2-enoyl-[acp] + NADPH + H+ (R04970, EC 1.3.1.10). Catalysed by enoyl-[acyl-carrier protein] reductase I: fabI.
Acetyl-CoA <=> Malonyl-CoA. ATP + Acetyl-CoA + HCO3- <=> ADP + Orthophosphate + Malonyl-CoA (R00742, EC 6.4.1.2). Catalysed by acetyl-CoA carboxylase, biotin carboxylase subunit: accC (AABC73_03575); acetyl-CoA carboxylase carboxyl transferase subunit beta: accD (AABC73_20445).
Hexadecanoic acid => Palmitoyl-CoA. ATP + Hexadecanoic acid + CoA <=> AMP + Palmitoyl-CoA + Diphosphate (R01280, EC 6.2.1.3). Catalysed by long-chain-fatty-acid---CoA ligase: fadD1 (AABC73_22360), fadD2 (AABC73_22365).
(3R)-3-Hydroxyacyl-[acyl-carrier protein] <=> trans-2,3-Dehydroacyl-[acyl-carrier protein]. (3R)-3-Hydroxyacyl-[acyl-carrier protein] <=> trans-2,3-Dehydroacyl-[acyl-carrier protein] + H2O (R10208, EC 4.2.1.59). Catalysed by 3-hydroxyacyl-[acyl-carrier protein] dehydratase / trans-2-decenoyl-[acyl-carrier protein] isomerase: fabA.
trans-2,3-Dehydroacyl-[acyl-carrier protein] <=> Acyl-[acyl-carrier protein]. Acyl-[acyl-carrier protein] + NAD+ <=> trans-2,3-Dehydroacyl-[acyl-carrier protein] + NADH + H+ (R01403, EC 1.3.1.9). Catalysed by enoyl-[acyl-carrier protein] reductase I: fabI.
trans-2,3-Dehydroacyl-[acyl-carrier protein] <=> Acyl-[acyl-carrier protein]. Acyl-[acyl-carrier protein] + NADP+ <=> trans-2,3-Dehydroacyl-[acyl-carrier protein] + NADPH + H+ (R01404, EC 1.3.1.10). Catalysed by enoyl-[acyl-carrier protein] reductase I: fabI.
(2E)-Octadecenoyl-[acp] <=> Octadecanoyl-[acyl-carrier protein]. (2E)-Octadecenoyl-[acp] + NADH + H+ <=> Octadecanoyl-[acyl-carrier protein] + NAD+ (R07765, EC 1.3.1.9). Catalysed by enoyl-[acyl-carrier protein] reductase I: fabI.
trans-Dec-2-enoyl-[acp] <=> cis-Dec-3-enoyl-[acp] (R07639, EC 5.3.3.14). Catalysed by 3-hydroxyacyl-[acyl-carrier protein] dehydratase / trans-2-decenoyl-[acyl-carrier protein] isomerase: fabA.
Long-chain fatty acid => Long-chain acyl-CoA. ATP + Long-chain fatty acid + CoA <=> AMP + Diphosphate + Long-chain acyl-CoA (R00390, EC 6.2.1.3). Catalysed by long-chain-fatty-acid---CoA ligase: fadD1, fadD2.

[Modules complete in this genome]
beta-Oxidation, acyl-CoA synthesis (M00086)
